Gluconeogenesis in Thalassorhabdomicrobium marinisediminis

Class: Carbohydrate biosynthesis. Proteins placed by automatic annotation (unreviewed entries).

Member: glucose-6-phosphate isomerase (EC 5.3.1.9). Genes: pgi (DC363_11880, A0A2T7FV15)
  alpha-D-glucose 6-phosphate = beta-D-fructose 6-phosphate [RHEA:11816]
Member: triose-phosphate isomerase (EC 5.3.1.1). Genes: tpiA (DC363_12545, A0A2T7FVE6)
  D-glyceraldehyde 3-phosphate = dihydroxyacetone phosphate [RHEA:18585]
Member: phosphoenolpyruvate carboxykinase (ATP) (EC 4.1.1.49). Genes: pckA (DC363_10795, A0A2T7FW30)
  oxaloacetate + ATP = phosphoenolpyruvate + ADP + CO2 [RHEA:18617]
Member: pyruvate carboxylase (EC 6.4.1.1). Genes: DC363_07605 (A0A2T7FXW0)
  hydrogencarbonate + pyruvate + ATP = oxaloacetate + ADP + phosphate + H(+) [RHEA:20844]
